Pathway: Chloroalkane and chloroalkene degradation - Salegentibacter sp. T436
KEGG pathway salt00625
Organism: Salegentibacter sp. T436 (Prokaryotes > Bacteria > Bacteroidota > Salegentibacter)
Derived from the reference map by orthology, which does not show that the pathway is active here.
Only part of this genome's gene assignments is listed here.
Class: Metabolism > Xenobiotics biodegradation and metabolism

## Reactions
Chloroacetaldehyde => Chloroacetic acid. Chloroacetaldehyde + NAD+ + H2O <=> Chloroacetic acid + NADH + H+ (R05286, EC 1.2.1.3). Catalysed by aldehyde dehydrogenase (NAD+): AO058_16760.
Chloroacetic acid => Glycolate. Chloroacetic acid + H2O <=> Glycolate + Hydrochloric acid (R05287, EC 3.8.1.2). Catalysed by 2-haloacid dehalogenase: AO058_13790.
trans-3-Chloroallyl aldehyde => trans-3-Chloroacrylic acid. trans-3-Chloroallyl aldehyde + H2O <=> trans-3-Chloroacrylic acid + 2 H+ (R05237, EC 1.2.1.3). Catalysed by aldehyde dehydrogenase (NAD+): AO058_16760.
cis-3-Chloroallyl aldehyde => cis-3-Chloroacrylic acid. cis-3-Chloroallyl aldehyde + H2O <=> cis-3-Chloroacrylic acid + 2 H+ (R05238, EC 1.2.1.3). Catalysed by aldehyde dehydrogenase (NAD+): AO058_16760.
